RNA biosynthesis > RNA polymerase II-dependent transcription > transcription initiation > TFIIe basal transcription factor heterodimer > subunit alpha
Quercus lobata, MapMan bin assignment (PLAZA 5.0)

Identifier: 15.3.3.3.1
Parent bin: RNA biosynthesis > RNA polymerase II-dependent transcription > transcription initiation > TFIIe basal transcription factor heterodimer

Genes assigned to this bin (2):
- QL10p022977
- QL10p058686
